2003188.3 (emmamglass/ProbioticsAndWomensHealth): Pyrimidine metabolism
Organism: Parolsenella catena
39 reactions and 33 genes.
The model file names no subsystems; reactions are grouped by the subsystem or pathway that their identifiers have in BiGG, VMH, KEGG or MetaCyc, so a group may be only a fragment of its pathway.
Gene identifiers with a prefix, such as hwc:Hqrw_3371, appear to be sequence matches in KEGG and can belong to other species.

1. CARBPSYN-RXN (rxn38060_c), EC 6.3.5.5
   2 ATP + L-Glutamine + H2CO3 + H2O → 2 ADP + L-Glutamate + Phosphate + 2 H+ + Carbamoylphosphate  (cytosol)
   Genes: haxi:HAALTHF_04080n or hwc:Hqrw_3371 or pcat:Pcatena_05620 or pcat:Pcatena_05610

2. ASPCARBTRANS-RXN (rxn35448_c), EC 2.1.3.2
   L-Aspartate + Carbamoylphosphate → N-Carbamoyl-L-aspartate + Phosphate + H+  (cytosol)
   Genes: pcat:Pcatena_07350

3. Dihydroorotase (rxn35449_c), EC 3.5.2.3
   H+ + N-Carbamoyl-L-aspartate ⇌ H2O + S-Dihydroorotate  (cytosol)
   Genes: pcat:Pcatena_07360

4. (S)-Dihydroorotate:Nad+ Oxidoreductase (rxn01361_c), EC 1.3.1.14, 1.3.3.2
   S-Dihydroorotate + NAD ⇌ Orotate + NADH + H+  (cytosol)
   Genes: pcat:Pcatena_07380

5. OPRT (rxn38243_c), EC 2.4.2.10
   Orotidylic acid + PPi + H+ ⇌ PRPP + Orotate  (cytosol)
   Genes: pcat:Pcatena_11930

6. UMP diphosphorylase (rxn29942_c), EC 2.4.2.9
   Uracil + PRPP → PPi + H+ + UMP  (cytosol)
   Genes: pcat:Pcatena_15240 or pcat:Pcatena_07340

7. Ump Kinase (rxn32095_c), EC 2.7.4.14, 2.7.4.22, 2.7.4.4
   ATP + H+ + UMP ⇌ ADP + UDP  (cytosol)
   Genes: pcat:Pcatena_08070 or pcat:Pcatena_08250 or mdv:C5Q96_01475

8. Rxnqt-4150 (rxn31059_c), EC 3.1.3.5
   H2O + UMP → Uridine + Phosphate  (cytosol)
   Genes: bih:BIP78_1623

9. Cytidylate Kinase (rxn27766_c), EC 2.7.4.14, 2.7.4.25
   CMP + ATP + H+ ⇌ CDP + ADP  (cytosol)
   Genes: pcat:Pcatena_08070 or mdv:C5Q96_01475

10. 2'-Deoxycytidine diphosphate:oxidized-thioredoxin 2'-oxidoreductase (rxn30430_c), EC 1.17.4.1
   CDP + trdrd ⇌ H2O + dCDP + trdox  (cytosol)
   Genes: saga:M5M_05085

11. Cytidylate Kinase (rxn28376_c), EC 2.7.4.14, 2.7.4.25
   dCMP + ATP + H+ ⇌ dCDP + ADP  (cytosol)
   Genes: pcat:Pcatena_08070 or mdv:C5Q96_01475

12. Thioredoxin Reductase (Nadph) (rxn32758_c), EC 1.6.4.5, 1.8.1.9
   trdox + NADPH + H+ ⇌ trdrd + NADP  (cytosol)
   Genes: pcat:Pcatena_07840 or tpr:Tpau_2496

13. 2'-Deoxyuridine 5'-diphosphate:oxidized-thioredoxin (rxn30431_c), EC 1.17.4.1
   UDP + trdrd ⇌ dUDP + H2O + trdox  (cytosol)
   Genes: saga:M5M_05085

14. ATP:dUMP phosphotransferase (rxn30447_c), EC 2.7.4.4, 2.7.4.9
   ATP + H+ + dUMP ⇌ ADP + dUDP  (cytosol)
   Genes: pcat:Pcatena_13030

15. Atp:Dudp Phosphotransferase (rxn01678_c), EC 2.7.4.6
   ATP + dUDP ⇌ ADP + dUTP  (cytosol)

16. Dutp Pyrophosphatase (rxn32257_c), EC 3.6.1.19, 3.6.1.23
   dUTP + H2O → dUMP + PPi + 2 H+  (cytosol)
   Genes: pcat:Pcatena_07830 or pcat:Pcatena_13450 or gct:GC56T3_0826

17. 5'-Nucleotidase (Dump) (rxn29956_c), EC 3.1.3.5
   H2O + dUMP → Phosphate + Deoxyuridine  (cytosol)
   Genes: bih:BIP78_1623

18. deoxyuridine:orthophosphate 2-deoxy-D-ribosyltransferase (rxn01799_c), EC 2.4.2.1, 2.4.2.23, 2.4.2.3
   Deoxyuridine + Phosphate ⇌ Uracil + deoxyribose-1-phosphate  (cytosol)
   Genes: pcat:Pcatena_11530

19. Dcmp Aminohydrolase (rxn31917_c), EC 3.5.4.12
   H2O + H+ + dCMP ⇌ NH3 + dUMP  (cytosol)
   Genes: pcat:Pcatena_02590

20. 5,10-Methylenetetrahydrofolate:dUMP C-methyltransferase (rxn32556_c), EC 2.1.1.45
   5-10-Methylenetetrahydrofolate + dUMP → dTMP + Dihydrofolate  (cytosol)
   Genes: pcat:Pcatena_09670

21. 5'-nucleotidase (dTMP) (rxn29955_c), EC 3.1.3.35, 3.1.3.5
   dTMP + H2O → Thymidine + Phosphate  (cytosol)
   Genes: bih:BIP78_1623

22. Thymidylate Kinase (rxn33672_c), EC 2.7.4.12, 2.7.4.13, 2.7.4.9
   ATP + H+ + dTMP ⇌ dTDP + ADP  (cytosol)
   Genes: pcat:Pcatena_13030

23. Atp:Dtdp Phosphotransferase (rxn01512_c), EC 2.7.4.6
   ATP + dTDP ⇌ TTP + ADP  (cytosol)

24. Dctp Deaminase (rxn32567_c), EC 3.5.4.13
   dCTP + H2O + H+ ⇌ NH3 + dUTP  (cytosol)
   Genes: pcat:Pcatena_03350

25. 3-Hydroxypropionate:Nadp+ Oxidoreductase (rxn16149_c), EC 1.1.1.-, 1.1.1.298
   Hydracrylic acid + NADP ⇌ 3-Oxopropanoate + NADPH + H+  (cytosol)
   Genes: mse:Msed_1993

26. 5'-Nucleotidase (Dcmp) (rxn29952_c), EC 3.1.3.-, 3.1.3.5
   H2O + dCMP → Deoxycytidine + Phosphate  (cytosol)
   Genes: bih:BIP78_1623

27. Cytidine-5'-Monophosphate Phosphohydrolase (rxn32982_c), EC 3.1.3.5, 3.1.3.91
   H2O + CMP → Cytidine + Phosphate  (cytosol)
   Genes: bih:BIP78_1623

28. Cytidine-5'-Monophosphate Phosphoribohydrolase (rxn15049_c), EC 3.2.2.10
   H2O + CMP ⇌ Cytosine + alpha-D-Ribose 5-phosphate  (cytosol)
   Genes: xpo:XPG1_2741

29. ODCase (rxn38244_c), EC 4.1.1.23
   H+ + Orotidylic acid → CO2 + UMP  (cytosol)
   Genes: pcat:Pcatena_07390

30. Dihydropyrimidinase (rxn31924_c), EC 3.5.2.2
   Hydrouracil + H2O ⇌ H+ + 3-Ureidopropanoate  (cytosol)
   Genes: pcat:Pcatena_09740

31. Beta-ureidopropionase (rxn33392_c), EC 3.5.1.6
   3-Ureidopropanoate + H2O + 2 H+ → CO2 + NH3 + beta-Alanine  (cytosol)
   Genes: rbn:RBXJA2T_00395

32. 5,6-Dihydrothymine amidohydrolase (rxn02190_c), EC 3.5.2.2
   Dihydrothymine + H2O ⇌ 3-Ureidoisobutyrate + H+  (cytosol)
   Genes: pcat:Pcatena_09740

33. 3-Ureidoisobutyrate amidohydrolase (rxn15490_c), EC 3.5.1.6
   3-Ureidoisobutyrate + H2O + 2 H+ → L-3-Amino-isobutyrate + CO2 + NH3  (cytosol)
   Genes: rbn:RBXJA2T_00395

34. Udpglucose Pyrophosphohydrolase (rxn29978_c), EC 3.6.1.45, 3.6.1.8, 3.6.1.9
   H2O + UDP-glucose → 2 H+ + Glucose-1-phosphate + UMP  (cytosol)
   Genes: eda:GWR55_07285

35. CTP synthase (rxn33242_c), EC 6.3.4.2
   UTP + H2O + ATP + L-Glutamine → ADP + Phosphate + L-Glutamate + CTP + 2 H+  (cytosol)
   Genes: hhm:BN341_18130 or pcat:Pcatena_06270

36. CTP aminohydrolase (rxn00407_c), EC 3.5.4.13
   H2O + CTP + H+ ⇌ NH3 + UTP  (cytosol)
   Genes: pcat:Pcatena_03350

37. Utp:Ammonia Ligase (Adp-Forming) (rxn32058_c), EC 6.3.4.2
   ATP + NH3 + UTP → ADP + Phosphate + CTP + 2 H+  (cytosol)
   Genes: hhm:BN341_18130 or pcat:Pcatena_06270

38. Ctp Diphosphohydrolase (Diphosphate-Forming) (rxn00367_c), EC 3.6.1.-, 3.6.1.65, 3.6.1.8
   CTP + H2O → PPi + CMP + 2 H+  (cytosol)
   Genes: eda:GWR55_07285

39. Uridine triphosphate pyrophosphohydrolase (rxn00463_c), EC 3.6.1.19, 3.6.1.8
   H2O + UTP → PPi + 2 H+ + UMP  (cytosol)
   Genes: eda:GWR55_07285